Organism: Marchantia polymorpha
Source: MapMan bin assignment (MapMan store resource 538)

Genes assigned to this bin (1):
- mapoly0150s0019

MapMan bin: Solute transport > carrier-mediated transport > MFS superfamily > DHA-1 family > metal chelator transporter (TCR)
Identifier: 24.2.2.2.2
Parent bin: Solute transport > carrier-mediated transport > MFS superfamily > DHA-1 family
